Organism: Ictidomys tridecemlineatus
Source: Rat Genome Database Pathway Ontology annotations
Evidence codes: ISO sequence orthology

Genes annotated directly (3):
- Bche (butyrylcholinesterase): ISO from SMPDB
- LOC101973585 (cocaine esterase): ISO from SMPDB
- Oprm1 (opioid receptor mu 1): ISO from SMPDB

Pathway: heroin pharmacokinetics pathway
The pathway of processing - absorption, distribution, metabolism or elimination - of heroin. Genetic variations can result in changes in the availability of the drug.
Identifier: PW:0002559
Parent terms: is a heroin drug pathway
